Creatine biosynthesis in Cyanoderma ruficeps

Class: Amine and polyamine biosynthesis. Proteins placed by automatic annotation (unreviewed entries).

Sub-pathway: creatine from L-arginine and glycine
Step 1 of 2: glycine amidinotransferase (EC 2.1.4.1). Genes: ENSCRFG00000001739.1 (A0A8C3NUK8)
  L-arginine + glycine = guanidinoacetate + L-ornithine [RHEA:13201]
